# Methane metabolism - Spiroplasma monobiae
KEGG pathway smoo00680
Organism: Spiroplasma monobiae (Prokaryotes > Bacteria > Mycoplasmatota > Spiroplasma)
Genes are placed on KEGG's reference pathway by orthology. The organism may not use every step.
Only part of this genome's gene assignments is listed here.
Class: Metabolism > Energy metabolism

Formaldehyde assimilation, ribulose monophosphate pathway (module M00345, partly present)
1. D-Ribulose 5-phosphate + Formaldehyde => D-arabino-Hex-3-ulose 6-phosphate. Reaction R05338.
2. D-arabino-Hex-3-ulose 6-phosphate => D-Fructose 6-phosphate. Reaction R05339.
3. D-Fructose 6-phosphate => D-Fructose 1,6-bisphosphate. ATP + D-Fructose 6-phosphate <=> ADP + D-Fructose 1,6-bisphosphate (R00756, EC 2.7.1.11). Catalysed by 6-phosphofructokinase 1: pfkA (SMONO_v1c01800).
4. D-Fructose 1,6-bisphosphate <=> D-Glyceraldehyde 3-phosphate. D-Fructose 1,6-bisphosphate <=> Glycerone phosphate + D-Glyceraldehyde 3-phosphate (R01068, EC 4.1.2.13). Catalysed by fructose-bisphosphate aldolase, class II: fbaA (SMONO_v1c07800).

Further reactions
* 2-Phospho-D-glycerate <=> Phosphoenolpyruvate. 2-Phospho-D-glycerate <=> Phosphoenolpyruvate + H2O (R00658, EC 4.2.1.11). Catalysed by enolase 1/2/3: eno (SMONO_v1c01760).
* Acetate <=> Acetyl phosphate. ATP + Acetate <=> ADP + Acetyl phosphate (R00315, EC 2.7.2.1). Catalysed by acetate kinase: ackA (SMONO_v1c01280).
* Acetyl phosphate <=> Acetyl-CoA. Acetyl-CoA + Orthophosphate <=> CoA + Acetyl phosphate (R00230, EC 2.3.1.8). Catalysed by phosphate acetyltransferase: eutD (SMONO_v1c01270).
* D-Fructose 1,6-bisphosphate => D-Fructose 6-phosphate. D-Fructose 1,6-bisphosphate + H2O <=> D-Fructose 6-phosphate + Orthophosphate (R00762, EC 3.1.3.11). Catalysed by fructose-1,6-bisphosphatase II: glpX (SMONO_v1c02340).
* 2-Phospho-D-glycerate <=> 3-Phospho-D-glycerate (R01518, EC 5.4.2.12). Catalysed by 2,3-bisphosphoglycerate-independent phosphoglycerate mutase: gpmI (SMONO_v1c01540).
